Pathway: Glycosaminoglycan biosynthesis - heparan sulfate / heparin - Macaca mulatta (rhesus monkey)
KEGG pathway mcc00534
Organism: Macaca mulatta (rhesus monkey) (Eukaryotes > Animals > Mammals > Primates)
Genes are placed on KEGG's reference pathway by orthology. The organism may not use every step.
Class: Metabolism > Glycan biosynthesis and metabolism

Heparan sulfate (HS) and heparin (Hep) are glycosaminoglycans with repeating disaccharide units that consist of alternating residues of alpha-D-glucosamine (GlcN) and uronic acid, the latter being either beta-D-glucuronic acid (GlcA) or alpha-L-iduronic acid (IdoA). In these sugar residues, sulfation modification may be performed at various positions. Structural studies show that Hep possesses a higher degree of sulfation than HS. The biosynthesis of HS/Hep occurs with the addition of the first GlcNAc residue by EXTL3 glycosyltransferase after completion of tetrasaccharide linkage region attached to serine residue of a core protein. The chain polymeraization is then catalyzed by EXT1 and EXT2 transferases. As the chain polymerizes, HS/Hep undergoes a series of modification reactions including N-deacetylation, N-sulfation, epimerization, and subsequently O-sulfation. As final products of biosynthesis, HS is present in the form of hepran sulfate proteoglycan (HSPG) whereas Hep exists as a sugar chain without a core protein. The proteoglycan families with HS, as well as CS (chondroitin sulfate), DS (dermatan sulfate), and KS (keratan sulfate), are composed of two main types depending on the subcellular locations: cell membrane and extracellular matrix. HS/Hep has been shown to bind to a variety of molecules, such as growth factors, chemokines, morphogens, and extracellular matrix components.

## Glycosaminoglycan biosynthesis, linkage tetrasaccharide (module M00057, complete in this genome)
Step 1: [Protein]-L-serine => (Xyl)1 (Ser)1. UDP-D-xylose + [Protein]-L-serine <=> UDP + G00154 (R05925, EC 2.4.2.26). Catalysed by protein xylosyltransferase: XYLT2 (705139), XYLT1 (718187).
Step 2: (Xyl)1 (Ser)1 => (Gal)1 (Xyl)1 (Ser)1. UDP-D-galactose + G00154 <=> UDP + G00155 (R05926, EC 2.4.1.133). Catalysed by xylosylprotein 4-beta-galactosyltransferase: B4GALT7 (701000).
Step 3: (Gal)1 (Xyl)1 (Ser)1 => (Gal)2 (Xyl)1 (Ser)1. UDP-D-galactose + G00155 <=> UDP + G00156 (R05927, EC 2.4.1.134). Catalysed by galactosylxylosylprotein 3-beta-galactosyltransferase: B3GALT6 (703713).
Step 4: (Gal)2 (Xyl)1 (Ser)1 => (Gal)2 (GlcA)1 (Xyl)1 (Ser)1. UDP-D-glucuronate + G00156 <=> UDP + G00157 (R05928, EC 2.4.1.135). Catalysed by galactosylgalactosylxylosylprotein 3-beta-glucuronosyltransferase 3: B3GAT3 (718744).

## Glycosaminoglycan biosynthesis, heparan sulfate backbone (module M00059, complete in this genome)
Step 1: (Gal)2 (GlcA)1 (Xyl)1 (Ser)1 => (Gal)2 (GlcA)1 (GlcNAc)1 (Xyl)1 (Ser)1. UDP-N-acetyl-D-glucosamine + G00157 <=> UDP + G00162 (R05930, EC 2.4.1.223). Catalysed by alpha-1,4-N-acetylglucosaminyltransferase EXTL2: EXTL2 (712189); alpha-1,4-N-acetylglucosaminyltransferase EXTL3: EXTL3 (100426593).
Step 2: (Gal)2 (GlcA)1 (GlcNAc)1 (Xyl)1 (Ser)1 => (Gal)2 (GlcA)2 (GlcNAc)1 (Xyl)1 (Ser)1. UDP-D-glucuronate + G00162 <=> UDP + G00163 (R05935, EC 2.4.1.225). Catalysed by glucuronyl/N-acetylglucosaminyl transferase EXT1: EXT1 (701488); glucuronyl/N-acetylglucosaminyl transferase EXT2: EXT2 (715975).
Step 3: (Gal)2 (GlcA)2 (GlcNAc)1 (Xyl)1 (Ser)1 => (Gal)2 (GlcA)2 (GlcNAc)2 (Xyl)1 (Ser)1. UDP-N-acetyl-D-glucosamine + G00163 <=> UDP + G00164 (R05936, EC 2.4.1.224). Catalysed by alpha-1,4-N-acetylglucosaminyltransferase EXTL1: EXTL1 (713664); alpha-1,4-N-acetylglucosaminyltransferase EXTL3: EXTL3.

## Further reactions
  G00164 + UDP-D-glucuronate <=> G00165 + UDP (R10138, EC 2.4.1.225). Catalysed by glucuronyl/N-acetylglucosaminyl transferase EXT1: EXT1; glucuronyl/N-acetylglucosaminyl transferase EXT2: EXT2.
  G00165 + UDP-N-acetyl-D-glucosamine <=> G13062 + UDP (R10139, EC 2.4.1.224). Catalysed by glucuronyl/N-acetylglucosaminyl transferase EXT1: EXT1; glucuronyl/N-acetylglucosaminyl transferase EXT2: EXT2.

## Other genes on the map
  HS3ST3B1 (114673061): heparan sulfate glucosamine 3-O-sulfotransferase 3B1 [K07809; EC 2.8.2.30]
  HS3ST5 (693684): heparan sulfate glucosamine 3-O-sulfotransferase 5 [K08104; EC 2.8.2.23]
  GLCE (694999): D-glucuronyl C5-epimerase [K01793; EC 5.1.3.17]
  HS6ST3 (698535): heparan-sulfate 6-O-sulfotransferase 3 [K08103; EC 2.8.2.-]
  HS3ST2 (699722): heparan sulfate glucosamine 3-O-sulfotransferase 2 [K07808; EC 2.8.2.29]
  NDST4 (703224): bifunctional heparan sulfate N-deacetylase/N-sulfotransferase 4 [K02579; EC 3.5.1.-, 2.8.2.8]
  NDST3 (704244): bifunctional heparan sulfate N-deacetylase/N-sulfotransferase 3 [K02578; EC 3.5.1.-, 2.8.2.8]
  HS6ST2 (706326): heparan-sulfate 6-O-sulfotransferase 2 isoform X1 [K08102; EC 2.8.2.-]
  NDST1 (712425): bifunctional heparan sulfate N-deacetylase/N-sulfotransferase 1 [K02576; EC 3.5.1.-, 2.8.2.8]
  HS2ST1 (712540): heparan sulfate 2-O-sulfotransferase 1 [K02513; EC 2.8.2.-]
  HS3ST1 (713374): heparan sulfate glucosamine 3-O-sulfotransferase 1 precursor [K01024; EC 2.8.2.23]
  NDST2 (714578): bifunctional heparan sulfate N-deacetylase/N-sulfotransferase 2 isoform X2 [K02577; EC 3.5.1.-, 2.8.2.8]
  HS6ST1 (715479): heparan-sulfate 6-O-sulfotransferase 1 [K02514; EC 2.8.2.-]
  HS3ST3A1 (718232): heparan sulfate glucosamine 3-O-sulfotransferase 3A1 [K07809; EC 2.8.2.30]

## Compounds on the reference map, across all species
Acetate; 3'-Phosphoadenylyl sulfate; Adenosine 3',5'-bisphosphate; [Protein]-L-serine; (Xyl)1 (Ser)1; (Gal)1 (Xyl)1 (Ser)1; (Gal)2 (Xyl)1 (Ser)1; (Gal)2 (GlcA)1 (Xyl)1 (Ser)1; (Gal)2 (GlcA)1 (GlcNAc)1 (Xyl)1 (Ser)1; (Gal)2 (GlcA)2 (GlcNAc)1 (Xyl)1 (Ser)1; (Gal)2 (GlcA)2 (GlcNAc)2 (Xyl)1 (Ser)1

## Modules complete in this genome
  Glycosaminoglycan biosynthesis, linkage tetrasaccharide (M00057)
  Glycosaminoglycan biosynthesis, heparan sulfate backbone (M00059)

## Related pathways
  Glycosaminoglycan degradation

## References
  Kim BT et al. Human tumor suppressor EXT gene family members EXTL1 and EXTL3 encode alpha 1,4- N-acetylglucosaminyltransferases that likely are involved in heparan sulfate/ heparin biosynthesis. Proc Natl Acad Sci U S A 98:7176-81 (2001) doi:10.1073/pnas.131188498
  Kitagawa H et al. The tumor suppressor EXT-like gene EXTL2 encodes an alpha1, 4-N-acetylhexosaminyltransferase that transfers N-acetylgalactosamine and N-acetylglucosamine to the common glycosaminoglycan-protein linkage region. The key enzyme for the chain initiation of heparan sulfate. J Biol Chem 274:13933-7 (1999) doi:10.1074/jbc.274.20.13933
  Lind T et al. The putative tumor suppressors EXT1 and EXT2 are glycosyltransferases required for the biosynthesis of heparan sulfate. J Biol Chem 273:26265-8 (1998) PMID:9756849
  Li JP et al. Characterization of the D-glucuronyl C5-epimerase involved in the biosynthesis of heparin and heparan sulfate. J Biol Chem 276:20069-77 (2001) doi:10.1074/jbc.M011783200
  Habuchi O. Diversity and functions of glycosaminoglycan sulfotransferases. Biochim Biophys Acta 1474:115-27 (2000) doi:10.1016/S0304-4165(00)00016-7
  Rosenberg RD et al. Heparan sulfate proteoglycans of the cardiovascular system. Specific structures emerge but how is synthesis regulated? J Clin Invest 99:2062-70 (1997) PMID:9151776
  Liu J et al. Expression of heparan sulfate D-glucosaminyl 3-O-sulfotransferase isoforms reveals novel substrate specificities. J Biol Chem 274:5185-92 (1999) PMID:9988768
  Shukla D et al. A novel role for 3-O-sulfated heparan sulfate in herpes simplex virus 1 entry. Cell 99:13-22 (1999) doi:10.1016/S0092-8674(00)80058-6
  Moon AF et al. Structural analysis of the sulfotransferase (3-o-sulfotransferase isoform 3) involved in the biosynthesis of an entry receptor for herpes simplex virus 1. J Biol Chem 279:45185-93 (2004) doi:10.1074/jbc.M405013200
  Chen J and Liu J. Characterization of the structure of antithrombin-binding heparan sulfate generated by heparan sulfate 3-O-sulfotransferase 5. Biochim Biophys Acta 1725:190-200 (2005) doi:10.1016/j.bbagen.2005.06.012
